IMP biosynthesis via de novo pathway in Flavobacterium croceum DSM 17960

Class: Purine metabolism. Proteins placed by automatic annotation (unreviewed entries).

Sub-pathway: IMP from 5-formamido-1-(5-phospho-D-ribosyl)imidazole-4-carboxamide
Step 1 of 1: IMP cyclohydrolase (EC 3.5.4.10); phosphoribosylaminoimidazolecarboxamide formyltransferase (EC 2.1.2.3). Genes: purH (Q361_103126, A0A2S4NAY5)
  IMP + H2O = 5-formamido-1-(5-phospho-D-ribosyl)imidazole-4-carboxamide [RHEA:18445]
  (6R)-10-formyltetrahydrofolate + 5-amino-1-(5-phospho-beta-D-ribosyl)imidazole-4-carboxamide = 5-formamido-1-(5-phospho-D-ribosyl)imidazole-4-carboxamide + (6S)-5,6,7,8-tetrahydrofolate [RHEA:22192]

Sub-pathway: N(1)-(5-phospho-D-ribosyl)glycinamide from 5-phospho-alpha-D-ribose 1-diphosphate
Step 2 of 2: phosphoribosylamine--glycine ligase (EC 6.3.4.13). Genes: purD (Q361_10146, A0A2S4NB69)
  5-phospho-beta-D-ribosylamine + glycine + ATP = N(1)-(5-phospho-beta-D-ribosyl)glycinamide + ADP + phosphate + H(+) [RHEA:17453]

Sub-pathway: N(2)-formyl-N(1)-(5-phospho-D-ribosyl)glycinamide from N(1)-(5-phospho-D-ribosyl)glycinamide (10-formyl THF route)
Step 1 of 1: phosphoribosylglycinamide formyltransferase 1 (EC 2.1.2.2). Genes: purN (Q361_11626, A0A2S4N6M2)
  N(1)-(5-phospho-beta-D-ribosyl)glycinamide + (6R)-10-formyltetrahydrofolate = N(2)-formyl-N(1)-(5-phospho-beta-D-ribosyl)glycinamide + (6S)-5,6,7,8-tetrahydrofolate + H(+) [RHEA:15053]

Sub-pathway: 5-amino-1-(5-phospho-D-ribosyl)imidazole from N(2)-formyl-N(1)-(5-phospho-D-ribosyl)glycinamide
Step 2 of 2: phosphoribosylformylglycinamidine cyclo-ligase (EC 6.3.3.1). Genes: Q361_104210 (A0A2S4N9X7)
  2-formamido-N(1)-(5-O-phospho-beta-D-ribosyl)acetamidine + ATP = 5-amino-1-(5-phospho-beta-D-ribosyl)imidazole + ADP + phosphate + H(+) [RHEA:23032]

Sub-pathway: 5-amino-1-(5-phospho-D-ribosyl)imidazole-4-carboxylate from 5-amino-1-(5-phospho-D-ribosyl)imidazole (N5-CAIR route)
Step 1 of 2: 5-(carboxyamino)imidazole ribonucleotide synthase (EC 6.3.4.18). Genes: purK (Q361_104158, A0A2S4N9R5)
  5-amino-1-(5-phospho-beta-D-ribosyl)imidazole + hydrogencarbonate + ATP = 5-carboxyamino-1-(5-phospho-D-ribosyl)imidazole + ADP + phosphate + 2 H(+) [RHEA:19317]
Step 2 of 2: 5-(carboxyamino)imidazole ribonucleotide mutase (EC 5.4.99.18). Genes: purE (Q361_104160, A0A2S4N9T2)
  5-carboxyamino-1-(5-phospho-D-ribosyl)imidazole + H(+) = 5-amino-1-(5-phospho-D-ribosyl)imidazole-4-carboxylate [RHEA:13193]

Sub-pathway: 5-amino-1-(5-phospho-D-ribosyl)imidazole-4-carboxamide from 5-amino-1-(5-phospho-D-ribosyl)imidazole-4-carboxylate
Step 1 of 2: phosphoribosylaminoimidazolesuccinocarboxamide synthase (EC 6.3.2.6). Genes: purC (Q361_106112, A0A2S4N8M5)
  5-amino-1-(5-phospho-D-ribosyl)imidazole-4-carboxylate + L-aspartate + ATP = (2S)-2-[5-amino-1-(5-phospho-beta-D-ribosyl)imidazole-4-carboxamido]succinate + ADP + phosphate + 2 H(+) [RHEA:22628]
Step 2 of 2: adenylosuccinate lyase (EC 4.3.2.2). Genes: Q361_106142 (A0A2S4N8Q3)
  N(6)-(1,2-dicarboxyethyl)-AMP = fumarate + AMP [RHEA:16853]
  (2S)-2-[5-amino-1-(5-phospho-beta-D-ribosyl)imidazole-4-carboxamido]succinate = 5-amino-1-(5-phospho-beta-D-ribosyl)imidazole-4-carboxamide + fumarate [RHEA:23920]
